Hexose metabolism in Gracilinema caldarium DSM 7334

Class: Carbohydrate metabolism. Proteins placed by automatic annotation (unreviewed entries).

Member: aldose 1-epimerase (EC 5.1.3.3). Genes: Spica_1507 (F8EZ59)
  alpha-D-glucose = beta-D-glucose [RHEA:10264]
